ecModel (Yeast-Species-GEMs, ec_Tetrapisispora_phaffii_GEM): Arginine biosynthesis
Organism: Tetrapisispora phaffii
36 reactions and 16 genes.

1. acetylglutamate kinase (r_0115), EC 1.2.1.38, 2.7.2.8
   ATP + N-acetyl-L-glutamate → ADP + N-acetyl-L-gamma-glutamyl phosphate  (mitochondrion)
   Genes: ARG5,6

2. N-acetyl-g-glutamyl-phosphate reductase (r_0759), EC 1.2.1.38, 2.7.2.8
   H+ + N-acetyl-L-gamma-glutamyl phosphate + NADPH → 2-acetamido-5-oxopentanoate + NADP(+) + phosphate  (mitochondrion)
   Genes: ARG5,6

3. acteylornithine transaminase (r_0118), EC 2.6.1.11
   2-acetamido-5-oxopentanoate + L-glutamate → 2-oxoglutarate + N(2)-acetyl-L-ornithine  (mitochondrion)
   Genes: ARG8

4. L-alanine transaminase (r_0674), EC 2.6.1.2
   2-oxoglutarate + L-alanine → L-glutamate + pyruvate  (mitochondrion)
   Genes: ALT1

5. aspartate transaminase (r_0217), EC 2.6.1.1
   L-glutamate + oxaloacetate → 2-oxoglutarate + L-aspartate  (mitochondrion)
   Genes: AAT1

6. L-erythro-4-hydroxyglutamate:2-oxoglutarate aminotransferase (r_0682), EC 2.6.1.1
   2-oxoglutarate + erythro-4-hydroxy-L-glutamic acid → 4-hydroxy-2-oxoglutarate + L-glutamate  (mitochondrion)
   Genes: AAT1

7. L-alanine transaminase (reversible) (r_0674_REV), EC 2.6.1.2
   L-glutamate + pyruvate → 2-oxoglutarate + L-alanine  (mitochondrion)
   Genes: ALT1

8. N-acteylglutamate synthase (arm) (arm_r_0761)
   acetyl-CoA + L-glutamate → pmet_r_0761  (mitochondrion)
   Genes: ARG2 or ARG7

9. N-acteylglutamate synthase (No1) (r_0761No1)
   pmet_r_0761 [mitochondrion] + 1.1273e-06 prot_G8BXJ2 [cytoplasm] → CoA [mitochondrion] + H+ [mitochondrion] + N-acetyl-L-glutamate [mitochondrion]
   Genes: ARG2

10. N-acteylglutamate synthase (reversible) (arm) (arm_r_0761_REV)
   CoA + H+ + N-acetyl-L-glutamate → pmet_r_0761_REV  (mitochondrion)
   Genes: ARG2 or ARG7

11. N-acteylglutamate synthase (reversible) (No1) (r_0761_REVNo1)
   1.1273e-06 prot_G8BXJ2 [cytoplasm] + pmet_r_0761_REV [mitochondrion] → acetyl-CoA [mitochondrion] + L-glutamate [mitochondrion]
   Genes: ARG2

12. ornithine transacetylase (No1) (r_0818No1)
   L-glutamate [mitochondrion] + N(2)-acetyl-L-ornithine [mitochondrion] + 1.1273e-06 prot_G8C065 [cytoplasm] → N-acetyl-L-glutamate [mitochondrion] + ornithine [mitochondrion]
   Genes: ARG7

13. N-acteylglutamate synthase (reversible) (No2) (r_0761_REVNo2)
   1.1273e-06 prot_G8C065 [cytoplasm] + pmet_r_0761_REV [mitochondrion] → acetyl-CoA [mitochondrion] + L-glutamate [mitochondrion]
   Genes: ARG7

14. N-acteylglutamate synthase (No2) (r_0761No2)
   pmet_r_0761 [mitochondrion] + 1.1273e-06 prot_G8C065 [cytoplasm] → CoA [mitochondrion] + H+ [mitochondrion] + N-acetyl-L-glutamate [mitochondrion]
   Genes: ARG7

15. allophanate hydrolase (r_0191), EC 3.5.1.54, 6.3.4.6
   3 H+ + H2O + urea-1-carboxylic acid → 2 ammonium + 2 CO2  (cytoplasm)
   Genes: DUR1,2

16. argininosuccinate lyase (r_0207), EC 4.3.2.1
   (N(omega)-L-arginino)succinic acid → fumarate + L-arginine  (cytoplasm)
   Genes: ARG4

17. argininosuccinate lyase (reversible) (r_0207_REV), EC 4.3.2.1
   fumarate + L-arginine → (N(omega)-L-arginino)succinic acid  (cytoplasm)
   Genes: ARG4

18. argininosuccinate synthase (reversible) (r_0208_REV), EC 6.3.4.5
   (N(omega)-L-arginino)succinic acid + AMP + diphosphate + H+ → ATP + L-aspartate + L-citrulline  (cytoplasm)
   Genes: ARG1

19. argininosuccinate synthase (r_0208), EC 6.3.4.5
   ATP + L-aspartate + L-citrulline → (N(omega)-L-arginino)succinic acid + AMP + diphosphate + H+  (cytoplasm)
   Genes: ARG1

20. aspartate transaminase (arm) (arm_r_0216)
   2-oxoglutarate + L-aspartate → pmet_r_0216  (cytoplasm)
   Genes: AAT2 or AAT1

21. aspartate transaminase (No1) (r_0216No1)
   pmet_r_0216 + 8.6266e-07 prot_G8BW38 → L-glutamate + oxaloacetate  (cytoplasm)
   Genes: AAT2

22. glutamate dehydrogenase (NAD) (No1) (r_0470No1)
   H2O + L-glutamate + NAD + 1.1574e-05 prot_G8BUD0 → 2-oxoglutarate + ammonium + H+ + NADH  (cytoplasm)
   Genes: GDH2

23. glutamate dehydrogenase (NADP) (r_0471), EC 1.4.1.4
   2-oxoglutarate + ammonium + H+ + NADPH → H2O + L-glutamate + NADP(+)  (cytoplasm)
   Genes: GDH3 or GDH1

24. glutamine synthetase (No1) (r_0476No1)
   ammonium + ATP + L-glutamate + 3.9124e-05 prot_G8BP87 → ADP + H+ + L-glutamine + phosphate  (cytoplasm)
   Genes: GLN1

25. aspartate transaminase (reversible) (arm) (arm_r_0216_REV)
   L-glutamate + oxaloacetate → pmet_r_0216_REV  (cytoplasm)
   Genes: AAT2 or AAT1

26. aspartate transaminase (reversible) (No1) (r_0216_REVNo1)
   4.8393e-07 prot_G8BW38 + pmet_r_0216_REV → 2-oxoglutarate + L-aspartate  (cytoplasm)
   Genes: AAT2

27. L-erythro-4-hydroxyglutamate:2-oxoglutarate aminotransferase (No1) (r_0681No1)
   2-oxoglutarate + erythro-4-hydroxy-L-glutamic acid + 8.6266e-07 prot_G8BW38 → 4-hydroxy-2-oxoglutarate + L-glutamate  (cytoplasm)
   Genes: AAT2

28. aspartate transaminase (reversible) (No2) (r_0216_REVNo2)
   4.8393e-07 prot_G8BW78 + pmet_r_0216_REV → 2-oxoglutarate + L-aspartate  (cytoplasm)
   Genes: AAT1

29. aspartate transaminase (No2) (r_0216No2)
   pmet_r_0216 + 8.6266e-07 prot_G8BW78 → L-glutamate + oxaloacetate  (cytoplasm)
   Genes: AAT1

30. arginase (No1) (r_0206No1)
   H2O + L-arginine + 5.1728e-07 prot_G8BXN5 → ornithine + urea  (cytoplasm)
   Genes: CAR1

31. ornithine carbamoyltransferase (r_0816), EC 2.1.3.3
   carbamoyl phosphate + ornithine → H+ + L-citrulline + phosphate  (cytoplasm)
   Genes: ARG3

32. urea carboxylase (r_1075), EC 3.5.1.54, 6.3.4.6
   ATP + bicarbonate + urea → ADP + H+ + phosphate + urea-1-carboxylic acid  (cytoplasm)
   Genes: DUR1,2

33. aspartate transaminase (No1) (r_0218No1)
   2-oxoglutarate [peroxisome] + L-aspartate [peroxisome] + 8.6266e-07 prot_G8BW38 [cytoplasm] → L-glutamate [peroxisome] + oxaloacetate [peroxisome]
   Genes: AAT2

34. tyrosine transaminase (No1) (r_1065No1)
   3-(4-hydroxyphenyl)pyruvate [peroxisome] + L-glutamate [peroxisome] + 1.9841e-05 prot_G8BW38 [cytoplasm] → 2-oxoglutarate [peroxisome] + L-tyrosine [peroxisome]
   Genes: AAT2

35. L-erythro-4-hydroxyglutamate:2-oxoglutarate aminotransferase (No1) (r_0683No1)
   2-oxoglutarate [peroxisome] + erythro-4-hydroxy-L-glutamic acid [peroxisome] + 8.6266e-07 prot_G8BW38 [cytoplasm] → 4-hydroxy-2-oxoglutarate [peroxisome] + L-glutamate [peroxisome]
   Genes: AAT2

36. aspartate transaminase (reversible) (No1) (r_0218_REVNo1)
   L-glutamate [peroxisome] + oxaloacetate [peroxisome] + 4.8393e-07 prot_G8BW38 [cytoplasm] → 2-oxoglutarate [peroxisome] + L-aspartate [peroxisome]
   Genes: AAT2

Genes: ARG5,6, ARG8, DUR1,2, ARG4, ARG1, AAT1, GDH3, GDH1, ALT1, ARG3, CAR1, AAT2, GDH2, GLN1, ARG2, ARG7